Pathway: Histidine metabolism - Paraburkholderia ginsengisoli
KEGG pathway pgis00340
Organism: Paraburkholderia ginsengisoli (Prokaryotes > Bacteria > Betaproteobacteria > Paraburkholderia)
Genes are placed on KEGG's reference pathway by orthology. The organism may not use every step.
Class: Metabolism > Amino acid metabolism

[Histidine biosynthesis, PRPP => histidine (module M00026, complete in this genome)]
(1) 5-Phospho-alpha-D-ribose 1-diphosphate <=> 1-(5-Phospho-D-ribosyl)-ATP. 1-(5-Phospho-D-ribosyl)-ATP + Diphosphate <=> ATP + 5-Phospho-alpha-D-ribose 1-diphosphate (R01071, EC 2.4.2.17). Catalysed by ATP phosphoribosyltransferase: I6I06_13605; ATP phosphoribosyltransferase regulatory subunit: I6I06_01870.
(2) 1-(5-Phospho-D-ribosyl)-ATP => Phosphoribosyl-AMP. 1-(5-Phospho-D-ribosyl)-ATP + H2O <=> Phosphoribosyl-AMP + Diphosphate (R04035, EC 3.6.1.31). Catalysed by phosphoribosyl-ATP pyrophosphohydrolase: I6I06_13645.
(3) Phosphoribosyl-AMP => 5-(5-Phospho-D-ribosylaminoformimino)-1-(5-phosphoribosyl)-imidazole-4-carboxamide. Phosphoribosyl-AMP + H2O <=> 5-(5-Phospho-D-ribosylaminoformimino)-1-(5-phosphoribosyl)-imidazole-4-carboxamide (R04037, EC 3.5.4.19). Catalysed by phosphoribosyl-AMP cyclohydrolase: hisI (I6I06_13640).
(4) 5-(5-Phospho-D-ribosylaminoformimino)-1-(5-phosphoribosyl)-imidazole-4-carboxamide <=> N-(5'-Phospho-D-1'-ribulosylformimino)-5-amino-1-(5''-phospho-D-ribosyl)-4-imidazolecarboxamide (R04640, EC 5.3.1.16). Catalysed by phosphoribosylformimino-5-aminoimidazole carboxamide ribotide isomerase: hisA (I6I06_13630), I6I06_22580.
(5) N-(5'-Phospho-D-1'-ribulosylformimino)-5-amino-1-(5''-phospho-D-ribosyl)-4-imidazolecarboxamide => D-erythro-1-(Imidazol-4-yl)glycerol 3-phosphate. N-(5'-Phospho-D-1'-ribulosylformimino)-5-amino-1-(5''-phospho-D-ribosyl)-4-imidazolecarboxamide + L-Glutamine <=> D-erythro-1-(Imidazol-4-yl)glycerol 3-phosphate + 1-(5'-Phosphoribosyl)-5-amino-4-imidazolecarboxamide + L-Glutamate (R04558, EC 4.3.2.10). Catalysed by imidazole glycerol-phosphate synthase subunit HisF: hisF (I6I06_13635); imidazole glycerol-phosphate synthase subunit HisH: hisH (I6I06_13625).
(6) D-erythro-1-(Imidazol-4-yl)glycerol 3-phosphate => 3-(Imidazol-4-yl)-2-oxopropyl phosphate. D-erythro-1-(Imidazol-4-yl)glycerol 3-phosphate <=> 3-(Imidazol-4-yl)-2-oxopropyl phosphate + H2O (R03457, EC 4.2.1.19). Catalysed by imidazoleglycerol-phosphate dehydratase: hisB (I6I06_13620).
(7) 3-(Imidazol-4-yl)-2-oxopropyl phosphate <=> L-Histidinol phosphate. L-Histidinol phosphate + 2-Oxoglutarate <=> 3-(Imidazol-4-yl)-2-oxopropyl phosphate + L-Glutamate (R03243, EC 2.6.1.9). Catalysed by histidinol-phosphate aminotransferase: I6I06_09820, I6I06_13615, I6I06_16605, I6I06_29075.
(8) L-Histidinol phosphate => L-Histidinol. Reaction R03013. No gene is listed for this step.
(9) L-Histidinol => L-Histidinal. L-Histidinol + NAD+ <=> L-Histidinal + NADH + H+ (R03012, EC 1.1.1.23). Catalysed by histidinol dehydrogenase: hisD (I6I06_13610).
(10) L-Histidinal => L-Histidine. L-Histidinal + H2O + NAD+ <=> L-Histidine + NADH + H+ (R01163, EC 1.1.1.23). Catalysed by histidinol dehydrogenase: hisD.

[Histidine degradation, histidine => N-formiminoglutamate => glutamate (module M00045, complete in this genome)]
(1) L-Histidine => Urocanate. L-Histidine <=> Urocanate + Ammonia (R01168, EC 4.3.1.3). Catalysed by histidine ammonia-lyase: hutH (I6I06_06070), I6I06_16255.
(2) Urocanate => 4-Imidazolone-5-propanoate. 4-Imidazolone-5-propanoate <=> Urocanate + H2O (R02914, EC 4.2.1.49). Catalysed by urocanate hydratase: I6I06_06060.
(3) 4-Imidazolone-5-propanoate => N-Formimino-L-glutamate. 4-Imidazolone-5-propanoate + H2O <=> N-Formimino-L-glutamate (R02288, EC 3.5.2.7). Catalysed by imidazolonepropionase: I6I06_06050.
(4) N-Formimino-L-glutamate => N-Formyl-L-glutamate. N-Formimino-L-glutamate + H2O <=> N-Formyl-L-glutamate + Ammonia (R02286, EC 3.5.3.13). Catalysed by formimidoylglutamate deiminase: I6I06_06045.
(5) N-Formyl-L-glutamate => L-Glutamate. N-Formyl-L-glutamate + H2O <=> Formate + L-Glutamate (R00525, EC 3.5.1.68). Catalysed by N-formylglutamate deformylase: hutG (I6I06_06040).
* Alternative to steps 4-5: N-Formimino-L-glutamate => L-Glutamate. N-Formimino-L-glutamate + H2O <=> L-Glutamate + Formamide (R02285, EC 3.5.3.8). Catalysed by formiminoglutamase: I6I06_25885.

[Further reactions]
* L-Histidine => Hercynine. L-Histidine + 3 S-Adenosyl-L-methionine + H+ <=> Hercynine + 3 S-Adenosyl-L-homocysteine (R01169, EC 2.1.1.44). Catalysed by L-histidine Nalpha-methyltransferase: egtD (I6I06_27965).
* Imidazole-4-acetaldehyde => Imidazole-4-acetate. Imidazole-4-acetaldehyde + NAD+ + H2O <=> Imidazole-4-acetate + NADH + H+ (R04065, EC 1.2.1.3). Catalysed by aldehyde dehydrogenase (NAD+): I6I06_07635, I6I06_18545, I6I06_19210.
* N-Methylhistamine => Methylimidazole acetaldehyde. N-Methylhistamine + H2O + Oxygen <=> Methylimidazole acetaldehyde + Ammonia + Hydrogen peroxide (R04674, EC 1.4.3.4). Catalysed by monoamine oxidase: I6I06_23540.

[Modules complete in this genome]
* Histidine biosynthesis, PRPP => histidine (M00026)
* Histidine degradation, histidine => N-formiminoglutamate => glutamate (M00045)
